Inorganic Ion Transport and Metabolism in Brachybacterium massiliense mt5
Subsystem of EMBL GEMs Brachybacterium massiliense mt5, a genome-scale metabolic model of Brachybacterium massiliense mt5. It holds 41 reactions and 15 genes.
The model file names no subsystems; reactions are grouped by the subsystem or pathway that their identifiers have in BiGG, VMH, KEGG or MetaCyc, so a group may be only a fragment of its pathway.

- Calcium [cytosol] + H+ [periplasm] -> H+ [cytosol] + Calcium [periplasm]. Calcium (Ca+2) transport out via proton antiport (periplasm), encoded by WP_087484051.1.
- Calcium [cytosol] + Sodium [periplasm] <-> Sodium [cytosol] + Calcium [periplasm]. Calcium / sodium antiporter (1:1), no gene assigned.
- Reduced FMN + Isethionic acid + O2 -> FMN + Glycolaldehyde + H+ + H2O + Sulfite in the cytosol. FMNH2-dependent monooxygenase (EC 1.14.14.5), encoded by WP_087483750.1 or WP_087483893.1.
- Reduced FMN + Methanesulfonate + O2 -> Formaldehyde + FMN + H+ + H2O + Sulfite in the cytosol. FMNH2-dependent monooxygenase (methanesulfonate) (EC 1.14.14.5), encoded by WP_087483750.1 or WP_087483893.1.
- Ethanesulfonate + Reduced FMN + O2 -> Acetaldehyde + FMN + H+ + H2O + Sulfite in the cytosol. FMNH2-dependent monooxygenase (ethanesulfonate), encoded by WP_087483750.1 or WP_087483893.1.
- ATP [cytosol] + H2O [cytosol] + Fe-enterobactin [periplasm] -> ADP [cytosol] + Fe-enterobactin [cytosol] + H+ [cytosol] + Phosphate [cytosol]. Fe-enterobactin transport via ABC system (periplasm) (EC 3.6.3.34), no gene assigned.
- FADH2 + 2 Fe-enterobactin -> 2 Enterochelin + FAD + 2 Fe2+ + 2 H+ in the cytosol. Fe-enterobactin reduction (Fe(III)-unloading), no gene assigned.
- Fe2+ [cytosol] + H+ [periplasm] -> H+ [cytosol] + Fe2+ [periplasm]. Iron (Fe+2) transport out via proton antiport (periplasm), encoded by WP_087484628.1.
- ATP [cytosol] + H2O [cytosol] + Fe2+ [periplasm] -> ADP [cytosol] + Fe2+ [cytosol] + H+ [cytosol] + Phosphate [cytosol]. Iron (II) transport via ABC system (periplasm), encoded by WP_087484387.1.
- Fe2+ [periplasm] -> Fe2+ [cytosol]. Iron (+2) transport in via permease (no H+), encoded by WP_087484289.1.
- 4 Fe2+ + 4 H+ + O2 -> 4 Fe3+ + 2 H2O in the periplasm. Ferroxidase (EC 1.16.3.1), no gene assigned.
- Enterochelin [periplasm] + H+ [periplasm] -> H+ [cytosol] + Enterochelin [extracellular space]. Enterochelin transport (secretion periplasm), no gene assigned.
- ATP [cytosol] + H2O [cytosol] + Hg2+ [cytosol] -> ADP [cytosol] + H+ [cytosol] + Phosphate [cytosol] + Hg2+ [periplasm]. Mercury (Hg+2) ABC transporter (periplasm), encoded by WP_087484037.1.
- Hg2+ [cytosol] + H+ [periplasm] -> H+ [cytosol] + Hg2+ [periplasm]. Mercury (Hg+2) transport out via proton antiport (periplasm), encoded by WP_087484628.1.
- Potassium [cytosol] + H+ [periplasm] -> H+ [cytosol] + Potassium [periplasm]. Potassium transport out via proton antiport (periplasm), encoded by WP_087484051.1 or WP_087486253.1 or WP_087486345.1 or WP_087486458.1.
- 2 H+ [cytosol] + Magnesium [periplasm] <-> Magnesium [cytosol] + 2 H+ [periplasm]. Magnesium (Mg+2) transport in/out via proton antiport (periplasm), no gene assigned.
- ATP [cytosol] + H2O [cytosol] + Magnesium [periplasm] -> ADP [cytosol] + H+ [cytosol] + Magnesium [cytosol] + Phosphate [cytosol]. Magnesium (Mg+2) ABC transporter (ubtake, periplasm) (EC 3.6.3.2), encoded by WP_087486300.1.
- Sodium [cytosol] + H+ [periplasm] -> H+ [cytosol] + Sodium [periplasm]. Sodium transport out via proton antiport (cytoplasm to periplasm), encoded by WP_087484051.1 or WP_087486345.1 or WP_087486458.1.
- Ammonium [periplasm] <-> Ammonium [cytosol]. Ammonia reversible transport (periplasm), spontaneous (no gene).
- H+ [periplasm] + Nitrite [periplasm] <-> H+ [cytosol] + Nitrite [cytosol]. Nitrite transport in via proton symport, reversible (periplasm), encoded by WP_087486433.1.
- O2 [periplasm] <-> O2 [cytosol]. O2 transport via diffusion (periplasm), spontaneous (no gene).
- H+ [periplasm] + Phosphate [periplasm] <-> H+ [cytosol] + Phosphate [cytosol]. Phosphate reversible transport via symport (periplasm), encoded by WP_087484662.1.
- ATP [cytosol] + H2O [cytosol] + Salmochelin-S4-Fe-III [periplasm] -> ADP [cytosol] + H+ [cytosol] + Phosphate [cytosol] + Salmochelin-S4-Fe-III [cytosol]. Salmochelin S4 Fe III transport via ABC system periplasm, no gene assigned.
- FADH2 + 2 Salmochelin-S4-Fe-III -> FAD + 2 Fe2+ + 2 H+ + 2 Salmochelin-S4 in the cytosol. Salmochelin S4 Fe III reduction Fe III unloading, no gene assigned.
- H+ [periplasm] + Salmochelin-S4 [periplasm] -> H+ [cytosol] + Salmochelin-S4 [extracellular space]. Salmochelin S4 transport secretion periplasm, no gene assigned.
- ATP [cytosol] + Cadmium [cytosol] + H2O [cytosol] -> ADP [cytosol] + H+ [cytosol] + Phosphate [cytosol] + Cadmium [periplasm]. Cadmium (Cd+2) ABC transporter (periplasm) (EC 3.6.3.46), encoded by WP_087484037.1.
- Cadmium [periplasm] -> Cadmium [cytosol]. Cadmium (+2) transport in via permease (no H+), encoded by WP_087484289.1.
- Cadmium [cytosol] + H+ [periplasm] -> H+ [cytosol] + Cadmium [periplasm]. Cadmium (Cd+2) transport out via proton antiport (periplasm), encoded by WP_087484466.1 or WP_087484628.1.
- ATP [cytosol] + Co2+ [cytosol] + H2O [cytosol] -> ADP [cytosol] + H+ [cytosol] + Phosphate [cytosol] + Co2+ [periplasm]. Cobalt (Co+2) ABC transporter (periplasm), encoded by WP_087484037.1 or WP_087484056.1.
- Co2+ [periplasm] -> Co2+ [cytosol]. Cobalt transport in via permease (no H+), encoded by WP_087484289.1.
- Co2+ [cytosol] + H+ [periplasm] -> H+ [cytosol] + Co2+ [periplasm]. Cobalt (Co+2) transport out via proton antiport (periplasm), encoded by WP_087484466.1 or WP_087484628.1.
- ATP [cytosol] + Cu2+ [cytosol] + H2O [cytosol] -> ADP [cytosol] + H+ [cytosol] + Phosphate [cytosol] + Cu2+ [periplasm]. Copper (Cu+2) ABC transporter (periplasm) (EC 3.6.3.4), encoded by WP_087484037.1.
- Cu2+ [periplasm] -> Cu2+ [cytosol]. Copper transport in via permease (no H+), encoded by WP_087484289.1.
- Mn2+ [cytosol] + H+ [periplasm] -> H+ [cytosol] + Mn2+ [periplasm]. Manganese (Mn+2) transport out via proton antiport (periplasm), encoded by WP_087484466.1 or WP_087484628.1.
- Mn2+ [periplasm] -> Mn2+ [cytosol]. Manganese transport in via permease (no H+), encoded by WP_087484289.1.
- ATP [cytosol] + H2O [cytosol] + Nickel [cytosol] -> ADP [cytosol] + H+ [cytosol] + Phosphate [cytosol] + Nickel [periplasm]. Nickle (Ni+2) ABC transporter (periplasm) (EC 3.6.3.24), encoded by WP_087484037.1.
- Nickel [periplasm] -> Nickel [cytosol]. Nickel (+2) transport in via permease (no H+), no gene assigned.
- Nickel [cytosol] + H+ [periplasm] -> H+ [cytosol] + Nickel [periplasm]. Nickle (Ni+2) transport out via proton antiport (periplasm), encoded by WP_087484466.1 or WP_087484628.1.
- ATP [cytosol] + H2O [cytosol] + Zinc [cytosol] -> ADP [cytosol] + H+ [cytosol] + Phosphate [cytosol] + Zinc [periplasm]. Zinc (Zn+2) ABC transporter, efflux (periplasm) (EC 3.6.3.5), encoded by WP_087484037.1.
- Zinc [periplasm] -> Zinc [cytosol]. Zinc transport in via permease (no H+), encoded by WP_087484289.1.
- Zinc [cytosol] + H+ [periplasm] -> H+ [cytosol] + Zinc [periplasm]. Zinc (Zn+2) transport out via proton antiport (periplasm), encoded by WP_087484466.1 or WP_087484628.1.

Genes: WP_087484051.1, WP_087484037.1, WP_087484466.1, WP_087484628.1, WP_087484289.1, WP_087484056.1, WP_087483750.1, WP_087483893.1, WP_087484387.1, WP_087486253.1, WP_087486345.1, WP_087486458.1, WP_087486300.1, WP_087486433.1, WP_087484662.1